A KEGG organism pathway
Organism: Microcystis aeruginosa (Prokaryotes > Bacteria > Cyanobacteriota > Microcystis)
Genes are placed on KEGG's reference pathway by orthology. The organism may not use every step.

## Reaction sequence 1 (genes listed for only part of it)
(1) Geranylgeranyl diphosphate => Prephytoene diphosphate. 2 Geranylgeranyl diphosphate <=> Diphosphate + Prephytoene diphosphate (R02065, EC 2.5.1.32). Catalysed by 15-cis-phytoene synthase: pys (MAE_12920).
(2) Prephytoene diphosphate => 15-cis-Phytoene. Prephytoene diphosphate <=> Diphosphate + 15-cis-Phytoene (R04218, EC 2.5.1.32). Catalysed by 15-cis-phytoene synthase: pys.
(3) 15-cis-Phytoene => 15,9'-dicis-Phytofluene. 15-cis-Phytoene + Plastoquinone <=> 15,9'-dicis-Phytofluene + Plastoquinol (R09653, EC 1.3.5.5). Catalysed by 15-cis-phytoene desaturase: pds (MAE_12930).
(4) 15,9'-dicis-Phytofluene => 9,15,9'-tricis-zeta-Carotene. 15,9'-dicis-Phytofluene + Plastoquinone <=> 9,15,9'-tricis-zeta-Carotene + Plastoquinol (R09654, EC 1.3.5.5). Catalysed by 15-cis-phytoene desaturase: pds.
(5) 9,15,9'-tricis-zeta-Carotene <=> 9,9'-dicis-zeta-Carotene (R09655, EC 5.2.1.12). Catalysed by zeta-carotene isomerase: MAE_42990.
(6) 9,9'-dicis-zeta-Carotene => 7,9,9'-tricis-Neurosporene. 9,9'-dicis-zeta-Carotene + Quinone <=> 7,9,9'-tricis-Neurosporene + Hydroquinone (R09656, EC 1.3.5.6). Catalysed by zeta-carotene desaturase: crtQ (MAE_53100).
(7) 7,9,9'-tricis-Neurosporene => 7,9,7',9'-tetracis-Lycopene. 7,9,9'-tricis-Neurosporene + Quinone <=> 7,9,7',9'-tetracis-Lycopene + Hydroquinone (R09658, EC 1.3.5.6). Catalysed by zeta-carotene desaturase: crtQ.
(8) 7,9,7',9'-tetracis-Lycopene <=> Lycopene (R07512, EC 5.2.1.13). Catalysed by prolycopene isomerase: crtH (MAE_12360).
(9) From the product of step 2: 15-cis-Phytoene => all-trans-Phytofluene. Reaction R09692. No gene is listed for this step.
(10) all-trans-Phytofluene => all-trans-zeta-Carotene. all-trans-Phytofluene + Acceptor <=> all-trans-zeta-Carotene + Reduced acceptor (R04787, EC 1.3.5.5). Catalysed by 15-cis-phytoene desaturase: pds.
(11) all-trans-zeta-Carotene => all-trans-Neurosporene. all-trans-zeta-Carotene + Reduced acceptor + Oxygen <=> all-trans-Neurosporene + 2 H2O + Acceptor (R04798, EC 1.3.5.6). Catalysed by zeta-carotene desaturase: crtQ.
(12) all-trans-Neurosporene => Lycopene. all-trans-Neurosporene + Reduced acceptor + Oxygen <=> Lycopene + Acceptor + 2 H2O (R04800, EC 1.3.5.6). Catalysed by zeta-carotene desaturase: crtQ.

## Reaction sequence 2
(1) Lycopene <=> gamma-Carotene (R05341, EC 5.5.1.19). Catalysed by lycopene cyclase CruA: MAE_07730; lycopene cyclase CruP: MAE_54440.
(2) gamma-Carotene <=> beta-Carotene (R03824, EC 5.5.1.19). Catalysed by lycopene cyclase CruA: MAE_07730; lycopene cyclase CruP: MAE_54440.
(3) beta-Carotene => beta-Cryptoxanthin. beta-Carotene + 2 Reduced ferredoxin + H+ + Oxygen <=> beta-Cryptoxanthin + 2 Oxidized ferredoxin + H2O (R07558, EC 1.14.13.-). Catalysed by beta-carotene hydroxylase: crtR (MAE_07370).
(4) beta-Cryptoxanthin => Zeaxanthin. beta-Cryptoxanthin + 2 Reduced ferredoxin + H+ + Oxygen <=> Zeaxanthin + 2 Oxidized ferredoxin + H2O (R07559, EC 1.14.13.-). Catalysed by beta-carotene hydroxylase: crtR.

## Further reactions
  4,4'-Diaponeurosporenic acid <=> Glucosyl-4,4'-diaponeurosporenoate (R07655, EC 2.4.1.-). Catalysed by 4,4'-diaponeurosporenoate glycosyltransferase: MAE_29550.
  Glucosyl-4,4'-diaponeurosporenoate <=> Staphyloxanthin (R07656, EC 2.3.1.-). Catalysed by glycosyl-4,4'-diaponeurosporenoate acyltransferase: MAE_29540.
  Prephytoene diphosphate => 15-cis-Phytoene. Prephytoene diphosphate <=> all-trans-Phytoene + Diphosphate (R07270, EC 2.5.1.32). Catalysed by 15-cis-phytoene synthase: pys.
  15-cis-Phytoene => all-trans-Phytofluene. all-trans-Phytoene + Acceptor <=> all-trans-Phytofluene + Reduced acceptor (R04786, EC 1.3.5.5). Catalysed by 15-cis-phytoene desaturase: pds.
  (2'S)-Deoxymyxol 2'-alpha-L-fucoside <=> (3R,2'S)-Myxol 2'-alpha-L-fucoside (R07556, EC 1.14.13.-). Catalysed by beta-carotene hydroxylase: crtR.
  (2'S)-Deoxymyxol 2'-(2,4-di-O-methyl-alpha-L-fucoside) <=> (3R,2'S)-Myxol 2'-(2,4-di-O-methyl-alpha-L-fucoside) (R07554, EC 1.14.13.-). Catalysed by beta-carotene hydroxylase: crtR.
  beta-Carotene <=> Echinenone (R12179). Catalysed by beta-carotene ketolase (CrtO type): crtO (MAE_59060).
  Echinenone => 3'-Hydroxyechinenone. Echinenone + 2 Reduced ferredoxin + H+ + Oxygen <=> 3'-Hydroxyechinenone + 2 Oxidized ferredoxin + H2O (R07561, EC 1.14.13.-). Catalysed by beta-carotene hydroxylase: crtR.
  Echinenone <=> Canthaxanthin (R12180). Catalysed by beta-carotene ketolase (CrtO type): crtO.
  Zeaxanthin => Zeaxanthin diglucoside. Zeaxanthin + 2 UDP-glucose <=> Zeaxanthin diglucoside + 2 UDP (R07574, EC 2.4.1.276). Catalysed by zeaxanthin glucosyltransferase: MAE_05250.

Name of this pathway: Carotenoid biosynthesis - Microcystis aeruginosa
KEGG pathway mar00906
Class: Metabolism > Metabolism of terpenoids and polyketides

## Modules complete in this genome
  Lycopene biosynthesis, geranylgeranyl-PP => lycopene (M00097)
  Zeaxanthin biosynthesis, lycopene => beta-carotene => zeaxanthin (M01045)
